Carbohydrate-active enzymes of one genome, by CAZy family (locus or protein name [GenBank protein]).
Glycoside Hydrolases (GH) in 39 proteins; GlycosylTransferases (GT) in 75 proteins; Polysaccharide Lyases (PL) in 4 proteins; Carbohydrate Esterases (CE) in 5 proteins; Carbohydrate-Binding Modules (CBM) in 10 proteins

GH2
  BSFP_049090 [BAX62042.1]
GH3
  BSFP_031020 [BAX60247.1]
  BSFP_049270 [BAX62060.1]
  BSFP_012170 [BAX58402.1]
GH8
  BSFP_000980 [BAX57312.1]
GH15
  BSFP_011300 [BAX58317.1]
GH18+CBM5+CBM5
  BSFP_003980 [BAX57605.1]
GH20
  BSFP_016620 [BAX58843.1]
GH23
  BSFP_018670 [BAX59048.1]
  BSFP_028990 [BAX60053.1]
  BSFP_037740 [BAX60908.1]
  BSFP_031800 [BAX60321.1]
GH23+CBM50+CBM50
  BSFP_032780 [BAX60419.1]
GH28
  BSFP_033790 [BAX60518.1]
  BSFP_067790 [BAX63906.1]
GH31
  BSFP_049710 [BAX62104.1]
GH32
  BSFP_048380 [BAX61971.1]
GH37
  BSFP_041130 [BAX61246.1]
GH42
  BSFP_033520 [BAX60491.1]
GH68
  BSFP_048370 [BAX61970.1]
GH73
  BSFP_018490 [BAX59030.1]
GH73+CBM50
  BSFP_066940 [BAX63821.1]
GH79
  BSFP_045570 (fragment) [BAX61690.1]
GH87
  BSFP_040560 [BAX61189.1]
  BSFP_049150 [BAX62048.1]
GH92
  BSFP_058850 [BAX63017.1]
  BSFP_058840 [BAX63016.1]
  BSFP_068270 [BAX63954.1]
GH102
  BSFP_024650 [BAX59628.1]
GH103
  BSFP_030180 [BAX60165.1]
GH163
  BSFP_062480 [BAX63375.1]
GH176
  BSFP_040260 [BAX61159.1]
GHnc
  BSFP_000740 [BAX57288.1]
  BSFP_041320 [BAX61265.1]
  BSFP_020650 (fragment) [BAX59240.1]
  BSFP_006680 [BAX57875.1]
GT1
  BSFP_054210 [BAX62553.1]
  BSFP_005440 [BAX57751.1]
  BSFP_038250 [BAX60959.1]
GT2
  BSFP_053140 [BAX62446.1]
  BSFP_034150 [BAX60554.1]
  BSFP_066430 [BAX63770.1]
  BSFP_038270 [BAX60961.1]
  BSFP_006350 [BAX57842.1]
  BSFP_001020 [BAX57316.1]
  BSFP_011150 [BAX58302.1]
  BSFP_062470 [BAX63374.1]
  BSFP_015970 [BAX58779.1]
  BSFP_027230 [BAX59879.1]
  BSFP_051000 [BAX62233.1]
  BSFP_000280 [BAX57242.1]
  BSFP_050280 [BAX62161.1]
  BSFP_028440 [BAX59999.1]
  BSFP_062450 [BAX63372.1]
  BSFP_011160 [BAX58303.1]
GT4
  BSFP_010750 [BAX58262.1]
  BSFP_028430 [BAX59998.1]
  BSFP_062460 [BAX63373.1]
  BSFP_006600 [BAX57867.1]
  BSFP_053100 [BAX62442.1]
  BSFP_049220 [BAX62055.1]
  BSFP_049010 [BAX62034.1]
  BSFP_053110 [BAX62443.1]
  BSFP_028360 [BAX59991.1]
  BSFP_058530 [BAX62985.1]
  BSFP_049120 [BAX62045.1]
  BSFP_028340 [BAX59989.1]
  BSFP_028350 [BAX59990.1]
  BSFP_021730 [BAX59347.1]
  BSFP_063200 [BAX63447.1]
  BSFP_031260 [BAX60267.1]
  BSFP_062490 [BAX63376.1]
  BSFP_060220 [BAX63154.1]
GT4+GT4
  BSFP_051570 [BAX62290.1]
GT4+GT4+GT2
  BSFP_027160 [BAX59872.1]
GT4+GT9+GT4
  BSFP_028310 [BAX59986.1]
GT9
  BSFP_028470 [BAX60002.1]
  BSFP_014450 [BAX58628.1]
  BSFP_011180 [BAX58305.1]
  BSFP_029350 [BAX60088.1]
  BSFP_011190 [BAX58306.1]
GT19
  BSFP_007830 [BAX57987.1]
GT20
  BSFP_011970 [BAX58382.1]
  BSFP_031240 [BAX60265.1]
  BSFP_046330 [BAX61766.1]
GT21
  BSFP_037560 [BAX60890.1]
  BSFP_031360 [BAX60277.1]
GT28
  BSFP_024900 [BAX59648.1]
  BSFP_038170 [BAX60951.1]
GT30
  BSFP_028490 [BAX60004.1]
GT41
  BSFP_021610 [BAX59335.1]
  BSFP_021590 [BAX59333.1]
  BSFP_021620 [BAX59336.1]
GT51
  BSFP_023200 [BAX59484.1]
  BSFP_007280 [BAX57932.1]
  BSFP_036730 [BAX60807.1]
  BSFP_044570 [BAX61590.1]
  BSFP_025430 [BAX59700.1]
  BSFP_035280 [BAX60667.1]
  BSFP_037830 [BAX60917.1]
  BSFP_047580 [BAX61891.1]
GT83
  BSFP_006320 [BAX57839.1]
GT84+GH189+GH94
  BSFP_060690 [BAX63201.1]
GT104
  BSFP_031050 [BAX60250.1]
GT119
  BSFP_024890 [BAX59647.1]
  BSFP_019460 [BAX59127.1]
GT121
  BSFP_011170 [BAX58304.1]
GTnc
  BSFP_053130 [BAX62445.1]
GTnc+GTnc
  BSFP_021520 [BAX59326.1]
PL5
  BSFP_067320 [BAX63859.1]
PL22
  BSFP_041990 [BAX61332.1]
PL42
  BSFP_027170 [BAX59873.1]
  BSFP_027150 [BAX59871.1]
CE4
  BSFP_007470 [BAX57951.1]
CE4+GH153
  BSFP_050270 [BAX62160.1]
CE9
  BSFP_016660 [BAX58847.1]
CE11
  BSFP_027270 [BAX59883.1]
  BSFP_024970 [BAX59655.1]
CBM32
  BSFP_038330 [BAX60967.1]
CBM50
  BSFP_033080 [BAX60448.1]
  BSFP_005980 [BAX57805.1]
  BSFP_052220 [BAX62355.1]
  BSFP_006550 [BAX57862.1]
  BSFP_044780 [BAX61611.1]
  BSFP_044060 [BAX61539.1]

This is Burkholderia stabilis FERMP-21014.